L-homocysteine biosynthesis in Skermanella stibiiresistens SB22

Class: Amino-acid biosynthesis. Proteins placed by automatic annotation (unreviewed entries).

Sub-pathway: L-homocysteine from S-adenosyl-L-homocysteine
Step 1 of 1: adenosylhomocysteinase (EC 3.13.2.1). Genes: ahcY (N825_36520, W9H6B1)
  S-adenosyl-L-homocysteine + H2O = L-homocysteine + adenosine [RHEA:21708]
